Starch and sucrose metabolism - Rana temporaria (common frog)
KEGG pathway rtem00500
Organism: Rana temporaria (common frog) (Eukaryotes > Animals > Amphibians > Anura)
Derived from the reference map by orthology, which does not show that the pathway is active here.
Class: Metabolism > Carbohydrate metabolism

## Glycogen biosynthesis, glucose-1P => glycogen/starch (module M00854, complete in this genome)
(1) D-Glucose 1-phosphate => UDP-glucose. UTP + D-Glucose 1-phosphate <=> Diphosphate + UDP-glucose (R00289, EC 2.7.7.9). Catalysed by UTP--glucose-1-phosphate uridylyltransferase: UGP2 (120937757).
(2) UDP-glucose => Amylose. UDP-glucose + Amylose <=> UDP + Amylose (R00292, EC 2.4.1.11). Catalysed by glycogen synthase: GYS1 (120915332), GYS2 (120932771); glycogenin: 120918831, GYG1 (120936607).
(3) From the substrate of step 1: D-Glucose 1-phosphate => ADP-glucose. Reaction R00948. No gene is listed for this step.
(4) ADP-glucose => Amylose. Reaction R02421. No gene is listed for this step.
(5) Amylose <=> Starch (R02110, EC 2.4.1.18). Catalysed by 1,4-alpha-glucan branching enzyme: GBE1 (120927833).

## Glycogen degradation, glycogen => glucose-6P (module M00855, complete in this genome)
(1) Starch => D-Glucose 1-phosphate. Starch + Orthophosphate <=> Amylose + D-Glucose 1-phosphate (R02111, EC 2.4.1.1). Catalysed by glycogen phosphorylase: PYGL (120920816), PYGB (120937638); glycogen debranching enzyme: AGL (120945778).
(2) D-Glucose 1-phosphate <=> D-Glucose 6-phosphate (R08639, EC 5.4.2.2). Catalysed by phosphoglucomutase: PGM1 (120946068).

## Further reactions
* D-Glucose => D-Glucose 6-phosphate. ATP + D-Glucose <=> ADP + D-Glucose 6-phosphate (R00299, EC 2.7.1.1, 2.7.1.2). Catalysed by hexokinase: HK3 (120932192), 120932959, 120947147, 120947148; glucokinase: GCK (120933060).
* D-Glucose 6-phosphate => D-Glucose. D-Glucose 6-phosphate + H2O <=> D-Glucose + Orthophosphate (R00303, EC 3.1.3.9). Catalysed by glucose-6-phosphatase: G6PC1 (120918227), G6PC3 (120918435).
* alpha,alpha-Trehalose => D-Glucose. alpha,alpha-Trehalose + H2O <=> 2 D-Glucose (R00010, EC 3.2.1.28). Catalysed by alpha,alpha-trehalase: TREH (120915185).
* D-Glucose 6-phosphate <=> D-Fructose 6-phosphate (R00771, EC 5.3.1.9). Catalysed by glucose-6-phosphate isomerase: GPI (120917856).
* Cellobiose => D-Glucose. Cellobiose + H2O <=> 2 D-Glucose (R00306, EC 3.2.1.21). Catalysed by beta-glucosidase: 120926974; beta-glucosidase: 120924312.
* Cellodextrin => Cellobiose + D-Glucose. Cellodextrin + (n-2) H2O <=> (n-2) D-Glucose + Cellobiose (R02887, EC 3.2.1.21). Catalysed by beta-glucosidase: 120926974; beta-glucosidase: 120924312.
* Starch => D-Glucose. Starch + H2O <=> D-Glucose + Starch (R01790, EC 3.2.1.3). Catalysed by maltase-glucoamylase: SI (120936722).
* Starch <=> Dextrin + Maltose (R02112, EC 3.2.1.1). Catalysed by alpha-amylase: 120945607, 120945608, 120945609.
* Maltose => D-Glucose. Maltose + H2O <=> 2 D-Glucose (R00028, EC 3.2.1.20). Catalysed by maltase-glucoamylase: SI; lysosomal alpha-glucosidase: 120919155, 120919333; neutral alpha-glucosidase C: GANC (120920982).
* Dextrin => D-Glucose. Dextrin + H2O <=> D-Glucose + Dextrin (R01791, EC 3.2.1.3). Catalysed by maltase-glucoamylase: SI.
* Maltodextrin => Maltose. Maltodextrin + H2O <=> Maltose (R11262, EC 3.2.1.1). Catalysed by alpha-amylase: 120945607, 120945608, 120945609.
* UDP-glucose => D-Glucose 1-phosphate. UDP-glucose + H2O <=> UMP + D-Glucose 1-phosphate (R00287, EC 3.6.1.9). Catalysed by ectonucleotide pyrophosphatase/phosphodiesterase family member 1/3: ENPP3 (120937319), ENPP1 (120937321).
* Sucrose => D-Glucose + D-Fructose. Sucrose + H2O <=> D-Fructose + D-Glucose (R00801, EC 3.2.1.20). Catalysed by maltase-glucoamylase: SI; lysosomal alpha-glucosidase: 120919155, 120919333; neutral alpha-glucosidase C: GANC.
* D-Fructose => D-Fructose 6-phosphate. ATP + D-Fructose <=> ADP + D-Fructose 6-phosphate (R00760, EC 2.7.1.1). Catalysed by hexokinase: HK3, 120932959, 120947147, 120947148.
* beta-D-Glucoside => D-Glucose. beta-D-Glucoside + H2O <=> D-Glucose + ROH (R03527, EC 3.2.1.21). Catalysed by beta-glucosidase: 120926974; beta-glucosidase: 120924312.

## Other genes on the map
* PGM2 (120924280): phosphoglucomutase-2 [K15779; EC 5.4.2.2, 5.4.2.7]

## Modules complete in this genome
* Glycogen degradation, glycogen => glucose-6P (M00855)
* Glycogen biosynthesis, glucose-1P => glycogen/starch (M00854)
